Coenzyme metabolism > prenylquinone biosynthesis > plastoquinone biosynthesis
Utricularia gibba, MapMan bin assignment (PLAZA 5.0)

Identifier: 7.8.4
Parent bin: Coenzyme metabolism > prenylquinone biosynthesis
Child terms with annotated genes: Coenzyme metabolism > prenylquinone biosynthesis > plastoquinone biosynthesis > homogentisate solanesyltransferase (HST) (1); Coenzyme metabolism > prenylquinone biosynthesis > plastoquinone biosynthesis > MSBQ-methyltransferase (APG1) (2)

Coenzyme metabolism > prenylquinone biosynthesis > plastoquinone biosynthesis > homogentisate solanesyltransferase (HST) (1):
- unitig_0.g512

Coenzyme metabolism > prenylquinone biosynthesis > plastoquinone biosynthesis > MSBQ-methyltransferase (APG1) (2):
unitig_61.g26262, unitig_0.g1131
